A KEGG organism pathway
Organism: Vibrio qinghaiensis (Prokaryotes > Bacteria > other Gammaproteobacteria > Vibrio)
Projected from a reference pathway through KEGG orthologs, so not all of it need apply to this organism.

## Reaction sequence 1
1) L-Aspartate => 4-Phospho-L-aspartate. ATP + L-Aspartate <=> ADP + 4-Phospho-L-aspartate (R00480, EC 2.7.2.4). Catalysed by aspartate kinase: CCZ37_01430, CCZ37_02260, CCZ37_14840; bifunctional aspartokinase / homoserine dehydrogenase 1: CCZ37_10340; bifunctional aspartokinase / homoserine dehydrogenase 2: metL (CCZ37_11940).
2) 4-Phospho-L-aspartate => L-Aspartate 4-semialdehyde. L-Aspartate 4-semialdehyde + Orthophosphate + NADP+ <=> 4-Phospho-L-aspartate + NADPH + H+ (R02291, EC 1.2.1.11). Catalysed by aspartate-semialdehyde dehydrogenase: asd (CCZ37_08790), CCZ37_09145.
3) L-Aspartate 4-semialdehyde <=> L-Homoserine. L-Homoserine + NAD+ <=> L-Aspartate 4-semialdehyde + NADH + H+ (R01773, EC 1.1.1.3). Catalysed by bifunctional aspartokinase / homoserine dehydrogenase 1: CCZ37_10340; bifunctional aspartokinase / homoserine dehydrogenase 2: metL. Alternatively: L-Homoserine + NADP+ <=> L-Aspartate 4-semialdehyde + NADPH + H+ (R01775, EC 1.1.1.3). Catalysed by bifunctional aspartokinase / homoserine dehydrogenase 1: CCZ37_10340; bifunctional aspartokinase / homoserine dehydrogenase 2: metL.
4) L-Homoserine => O-Phospho-L-homoserine. ATP + L-Homoserine <=> ADP + O-Phospho-L-homoserine (R01771, EC 2.7.1.39). Catalysed by homoserine kinase: CCZ37_10335.
5) O-Phospho-L-homoserine => L-Threonine. O-Phospho-L-homoserine + H2O <=> L-Threonine + Orthophosphate (R01466, EC 4.2.3.1). Catalysed by threonine synthase: CCZ37_10330.

## Reaction sequence 2
1) L-Aspartate => 4-Phospho-L-aspartate. Reaction R00480 (CCZ37_01430, CCZ37_02260, CCZ37_14840, CCZ37_10340, metL), as in step 1 of reaction sequence 1.
2) 4-Phospho-L-aspartate => L-Aspartate 4-semialdehyde. Reaction R02291 (asd, CCZ37_09145), as in step 2 of reaction sequence 1.
3) L-Aspartate 4-semialdehyde => L-2,4-Diaminobutanoate. L-Glutamate + L-Aspartate 4-semialdehyde <=> 2-Oxoglutarate + L-2,4-Diaminobutanoate (R06977, EC 2.6.1.76). Catalysed by diaminobutyrate-2-oxoglutarate transaminase: CCZ37_05950, ectB (CCZ37_14830).
4) L-2,4-Diaminobutanoate => N(gamma)-Acetyldiaminobutyrate. L-2,4-Diaminobutanoate + Acetyl-CoA <=> N(gamma)-Acetyldiaminobutyrate + CoA (R06978, EC 2.3.1.178). Catalysed by L-2,4-diaminobutyric acid acetyltransferase: ectA (CCZ37_14825).
5) N(gamma)-Acetyldiaminobutyrate => Ectoine. N(gamma)-Acetyldiaminobutyrate <=> H2O + Ectoine (R06979, EC 4.2.1.108). Catalysed by L-ectoine synthase: CCZ37_14835.

## Reaction sequence 3
1) 3-Phospho-D-glycerate <=> 3-Phosphonooxypyruvate. 3-Phospho-D-glycerate + NAD+ <=> 3-Phosphonooxypyruvate + NADH + H+ (R01513, EC 1.1.1.95). Catalysed by D-3-phosphoglycerate dehydrogenase / 2-oxoglutarate reductase: CCZ37_10875.
2) 3-Phosphonooxypyruvate <=> O-Phospho-L-serine. O-Phospho-L-serine + 2-Oxoglutarate <=> 3-Phosphonooxypyruvate + L-Glutamate (R04173, EC 2.6.1.52). Catalysed by phosphoserine aminotransferase: CCZ37_07700.
3) O-Phospho-L-serine => L-Serine. O-Phospho-L-serine + H2O <=> L-Serine + Orthophosphate (R00582, EC 3.1.3.3). Catalysed by phosphoserine phosphatase: serB (CCZ37_10255).

## Reaction sequence 4
1) Choline => Betaine aldehyde. Choline + Acceptor <=> Betaine aldehyde + Reduced acceptor (R01025, EC 1.1.99.1). Catalysed by choline dehydrogenase: betA (CCZ37_14430).
2) Betaine aldehyde => Betaine. Betaine aldehyde + NAD+ + H2O <=> Betaine + NADH + 2 H+ (R02565, EC 1.2.1.8). Catalysed by betaine-aldehyde dehydrogenase: CCZ37_14435. Alternatively: Betaine aldehyde + NADP+ + H2O <=> Betaine + NADPH + 2 H+ (R02566, EC 1.2.1.8). Catalysed by betaine-aldehyde dehydrogenase: CCZ37_14435.

## Reaction sequence 5
1) Glycine + Lipoylprotein <=> [Protein]-S8-aminomethyldihydrolipoyllysine + CO2 (R03425, EC 1.4.4.2). Catalysed by glycine cleavage system P protein (glycine dehydrogenase): gcvP (CCZ37_17815).
2) [Protein]-S8-aminomethyldihydrolipoyllysine + Tetrahydrofolate <=> Dihydrolipoylprotein + 5,10-Methylenetetrahydrofolate + Ammonia (R04125, EC 2.1.2.10). Catalysed by glycine cleavage system T protein (aminomethyltransferase): gcvT (CCZ37_17795).
3) Dihydrolipoylprotein => Lipoylprotein. Dihydrolipoylprotein + NAD+ <=> Lipoylprotein + NADH + H+ (R03815, EC 1.8.1.4). Catalysed by dihydrolipoyl dehydrogenase: lpdA (CCZ37_02465), CCZ37_11735.
4) From the substrate of step 2: Glycine + Tetrahydrofolate => Ammonia + 5,10-Methylenetetrahydrofolate. Glycine + Tetrahydrofolate + NAD+ <=> 5,10-Methylenetetrahydrofolate + Ammonia + CO2 + NADH + H+ (R01221, EC 1.4.1.27). Catalysed by glycine cleavage system P protein (glycine dehydrogenase): gcvP; dihydrolipoyl dehydrogenase: lpdA, CCZ37_11735; glycine cleavage system T protein (aminomethyltransferase): gcvT; glycine cleavage system H protein: gcvH (CCZ37_17810).

## Further reactions
- Glycine <=> L-Serine. 5,10-Methylenetetrahydrofolate + Glycine + H2O <=> Tetrahydrofolate + L-Serine (R00945, EC 2.1.2.1). Catalysed by glycine hydroxymethyltransferase: glyA (CCZ37_03970), glyA (CCZ37_17805).
- L-Serine => Pyruvate. L-Serine <=> Pyruvate + Ammonia (R00220, EC 4.3.1.17, 4.3.1.19). Catalysed by L-serine dehydratase: CCZ37_06840, CCZ37_08100; threonine dehydratase: ilvA (CCZ37_00080).
- L-2,4-Diaminobutanoate => 1,3-Diaminopropane. L-2,4-Diaminobutanoate <=> 1,3-Diaminopropane + CO2 (R07650, EC 4.1.1.86). Catalysed by L-2,4-diaminobutyrate decarboxylase: CCZ37_14870.
- L-Threonine <=> Glycine. L-Threonine <=> Glycine + Acetaldehyde (R00751, EC 4.1.2.48). Catalysed by threonine aldolase: CCZ37_14985.
- Glycine <=> L-2-Amino-3-oxobutanoic acid. Acetyl-CoA + Glycine <=> CoA + L-2-Amino-3-oxobutanoic acid (R00371, EC 2.3.1.29). Catalysed by glycine C-acetyltransferase: CCZ37_14635.
- Glycine <=> Glyoxylate. Glycine + 2-Oxoglutarate <=> Glyoxylate + L-Glutamate (R00372, EC 2.6.1.44). Catalysed by alanine-glyoxylate transaminase / serine-glyoxylate transaminase / serine-pyruvate transaminase: CCZ37_01435.
- Glycine <=> L-Allothreonine. L-Allothreonine <=> Glycine + Acetaldehyde (R06171, EC 4.1.2.48). Catalysed by threonine aldolase: CCZ37_14985.
- L-Threonine => 2-Oxobutanoate. L-Threonine <=> 2-Oxobutanoate + Ammonia (R00996, EC 4.3.1.19). Catalysed by threonine dehydratase: ilvA.
- L-Threonine => L-2-Amino-3-oxobutanoic acid. L-Threonine + NAD+ <=> L-2-Amino-3-oxobutanoic acid + NADH + H+ (R01465, EC 1.1.1.103). Catalysed by threonine 3-dehydrogenase: CCZ37_14640.
- L-Serine <=> Hydroxypyruvate. L-Serine + Pyruvate <=> Hydroxypyruvate + L-Alanine (R00585, EC 2.6.1.51). Catalysed by alanine-glyoxylate transaminase / serine-glyoxylate transaminase / serine-pyruvate transaminase: CCZ37_01435.
- L-Serine <=> Glycine. L-Serine + Glyoxylate <=> Hydroxypyruvate + Glycine (R00588, EC 2.6.1.45). Catalysed by alanine-glyoxylate transaminase / serine-glyoxylate transaminase / serine-pyruvate transaminase: CCZ37_01435.
- L-Serine <=> D-Serine (R00589, EC 5.1.1.10). Catalysed by amino-acid racemase: alr (CCZ37_06780).
- L-Serine => Phosphatidylserine. CDP-diacylglycerol + L-Serine <=> CMP + Phosphatidylserine (R01800, EC 2.7.8.8). Catalysed by CDP-diacylglycerol---serine O-phosphatidyltransferase: pssA (CCZ37_00965).
- L-Serine => L-Tryptophan. L-Serine + Indoleglycerol phosphate <=> L-Tryptophan + D-Glyceraldehyde 3-phosphate + H2O (R02722, EC 4.2.1.20). Catalysed by tryptophan synthase alpha chain: CCZ37_07865; tryptophan synthase beta chain: trpB (CCZ37_07860).
- D-Glycerate => 2-Phospho-D-glycerate. D-Glycerate + ATP <=> 2-Phospho-D-glycerate + ADP (R08572, EC 2.7.1.165). Catalysed by glycerate 2-kinase: CCZ37_02620.
- 2-Phospho-D-glycerate <=> 3-Phospho-D-glycerate (R01518, EC 5.4.2.12). Catalysed by 2,3-bisphosphoglycerate-independent phosphoglycerate mutase: CCZ37_01085.

This pathway is Glycine, serine and threonine metabolism - Vibrio qinghaiensis.
KEGG pathway vqi00260
Class: Metabolism > Amino acid metabolism

Serine is derived from 3-phospho-D-glycerate, an intermediate of glycolysis, and glycine is derived from serine. Threonine is an essential amino acid, which animals cannot synthesize. In bacteria and plants, threonine is derived from aspartate.

## Modules complete in this genome
- Serine biosynthesis, glycerate-3P => serine (M00020)
- Ectoine biosynthesis, aspartate => ectoine (M00033)
- Threonine biosynthesis, aspartate => homoserine => threonine (M00018)
- Betaine biosynthesis, choline => betaine (M00555)
- Glycine cleavage system (M00621)
